Cysteine Metabolism in Altererythrobacter atlanticus 26DY36
Subsystem of EMBL GEMs Altererythrobacter atlanticus 26DY36, a genome-scale metabolic model of Altererythrobacter atlanticus 26DY36. It holds 13 reactions and 23 genes.
The model file names no subsystems; reactions are grouped by the subsystem or pathway that their identifiers have in BiGG, VMH, KEGG or MetaCyc, so a group may be only a fragment of its pathway.

- Cys-Gly + H2O → L-Cysteine + Glycine in the cytosol. Alanyl aminopeptidase (cys-gly) (EC 3.4.13.18), encoded by WP_046903047.1 or WP_046903234.1 or WP_046903751.1 or WP_046903982.1 or WP_046904820.1.
- O-Acetyl-L-serine + Reduced thioredoxin + Thiosulfate ⇌ Acetate + L-Cysteine + H+ + Sulfite + Oxidized thioredoxin in the cytosol. Cysteine synthase  Thiosulfate (EC 2.5.1.47, 2.5.1.49, 4.2.99.8), encoded by WP_046902566.1.
- L-Cysteine + H2O → Hydrogen sulfide + Ammonium + Pyruvate in the cytosol. Cysteine Desulfhydrase (EC 4.4.1.8), encoded by WP_046904497.1 or WP_082347879.1.
- O-Acetyl-L-serine + Hydrogen sulfide → Acetate + L-Cysteine + H+ in the cytosol. Cysteine synthase (EC 2.5.1.65), encoded by WP_046902566.1 or WP_046903223.1 or WP_046904589.1.
- L-Cysteine → L-Alanine + Sulfur in the cytosol. Cysteine desulfurase, encoded by WP_046904820.1.
- O-Acetyl-L-serine + Hydrogen sulfide → Acetate + L-Cysteine in the cytosol. Cysteine synthase (EC 2.5.1.47, 2.5.1.65), encoded by WP_046902566.1.
- ATP + GTP + H2O + Sulfate → Adenosine 5'-phosphosulfate + GDP + Phosphate + Diphosphate in the cytosol. Sulfate adenyltransferase (EC 2.7.7.4), encoded by WP_046902245.1 or (WP_046904424.1 and WP_046904425.1).
- Adenosine 5'-phosphosulfate + ATP → ADP + H+ + 3'-Phosphoadenylyl sulfate in the cytosol. Adenylyl-sulfate kinase (EC 2.7.1.25), encoded by WP_082347722.1.
- 3'-Phosphoadenylyl sulfate + Reduced thioredoxin → 2 H+ + Adenosine 3',5'-bisphosphate + Sulfite + Oxidized thioredoxin in the cytosol. Phosphoadenylyl-sulfate reductase (thioredoxin) (EC 1.8.4.8), encoded by WP_046902728.1 or WP_046903200.1.
- H2O + Adenosine 3',5'-bisphosphate → AMP + Phosphate in the cytosol. 3',5'-bisphosphate nucleotidase (EC 3.1.3.7), encoded by WP_046903335.1 or WP_046903969.1.
- Glutaredoxin (reduced) + 3'-Phosphoadenylyl sulfate → Glutaredoxin (oxidized) + 2 H+ + Adenosine 3',5'-bisphosphate + Sulfite in the cytosol. Phosphoadenylyl-sulfate reductase (glutaredoxin) (EC 1.8.4.8), encoded by WP_046902187.1 or WP_046902640.1.
- Acetyl-CoA + L-Serine ⇌ O-Acetyl-L-serine + CoA in the cytosol. Serine O-acetyltransferase (EC 2.3.1.30), encoded by WP_046903038.1 or WP_082347957.1.
- O-Acetyl-L-serine + Thiosulfate → Acetate + S-Sulfo-L-cysteine in the cytosol. O-acetyl-L-serine sulfhydrylase (EC 2.5.1.47), encoded by WP_046902566.1 or WP_046905266.1.

Genes: WP_082347722.1, WP_046902566.1, WP_046903047.1, WP_046903234.1, WP_046903751.1, WP_046903982.1, WP_046904820.1, WP_046903335.1, WP_046903969.1, WP_046904497.1, WP_082347879.1, WP_046903223.1, WP_046904589.1, WP_046902728.1, WP_046903200.1, WP_046902187.1, WP_046902640.1, WP_046902245.1, WP_046904424.1, WP_046904425.1, WP_046903038.1, WP_082347957.1, WP_046905266.1